(S)-allantoin degradation in Streptomyces ferrugineus

Class: Nitrogen metabolism. Proteins placed by automatic annotation (unreviewed entries).

Sub-pathway: (S)-ureidoglycolate from allantoate (aminidohydrolase route)
Step 1 of 1: allantoicase (EC 3.5.3.4). Genes: alc (IM697_31520, A0A7M2SGK6)
  allantoate + H2O = (S)-ureidoglycolate + urea [RHEA:11016]
